One subsystem of AGORA2 Campylobacter coli 14983A, a genome-scale metabolic model of Campylobacter coli 14983A, version 2.01: 3 reactions and 3 genes.

- 6,7-dihydrobiopterin + H+ + NADH → NAD+ + 5,6,7,8-tetrahydrobiopterin in the cytosol. 6, 7-Dihydropteridine Reductase (EC 1.5.1.34), encoded by CC14983A_RS03590 or CC14983A_RS03585. MetaNetX MNXR97436.
- GTP + H2O → 7,8-dihydroneopterin 3-triphosphate(4-) + Formate + H+ in the cytosol. GTP Cyclohydrolase I (EC 3.5.4.16), encoded by CC14983A_RS08575. Rhea 17476; KEGG R00424; MetaNetX MNXR100453.
- 6,7-dihydrobiopterin + H+ + NADPH → NADP+ + 5,6,7,8-tetrahydrobiopterin in the cytosol. NADPH:6, 7-Dihydropteridine Oxidoreductase Ec:1.5.1.34, encoded by CC14983A_RS03585 or CC14983A_RS03590. MetaNetX MNXR105334.

Genes: CC14983A_RS03590, CC14983A_RS03585, CC14983A_RS08575

Subsystem: Tetrahydrobiopterin metabolism